L-cysteine biosynthesis in Devosia soli

Class: Amino-acid biosynthesis. Proteins placed by automatic annotation (unreviewed entries).

Sub-pathway: L-cysteine from L-serine
Step 1 of 2: serine O-acetyltransferase (EC 2.3.1.30). Genes: GGR20_001042 (A0A7W6IKP2)
  L-serine + acetyl-CoA = O-acetyl-L-serine + CoA [RHEA:24560]
